Nitrogen metabolism - Tsukamurella pulmonis
KEGG pathway tpul00910
Organism: Tsukamurella pulmonis (Prokaryotes > Bacteria > Actinomycetota > Tsukamurella)
Projected from a reference pathway through KEGG orthologs, so not all of it need apply to this organism.
Class: Metabolism > Energy metabolism

The biological process of the nitrogen cycle is a complex interplay among different microorganisms catalyzing different reactions, where nitrogen is found in various oxidation states ranging from +5 in nitrate to -3 in ammonia. The core nitrogen cycle involves four reduction pathways and two oxidation pathways. Nitrogen fixation is the process of reducing atmospheric molecular nitrogen to ammonia, a biologically useful reduced form incorporated into amino acids and other vital compounds. The ability of fixing atmospheric nitrogen by the nitrogenase enzyme complex is present in restricted prokaryotes (diazotrophs). The other reduction pathways are assimilatory nitrate reduction and dissimilatory nitrate reduction both for conversion to ammonia, and denitrification. Denitrification is a respiration in which nitrate or nitrite is reduced as a terminal electron acceptor under low oxygen or anoxic conditions, producing gaseous nitrogen compounds (N2, NO and N2O) to the atmosphere. The two oxidation pathways are nitrification and anaerobic ammonium oxidation (anammox). Nitrification is the oxidation of ammonia (NH3) with oxygen into nitrite followed by the oxidation of nitrite into nitrate. The first step is performed by ammonia-oxidizing microorganisms (e.g., Nitrosomonas and Nitrosococcus) and the second step by nitrite-oxidizing microorganisms (e.g., Nitrobacter). Anammox is a biochemical process of oxidizing ammonium (NH4+) into dinitrogen gas (N2) using nitrite as an electron acceptor. It occurs in the anammoxosome, a membrane bound compartment inside the cytoplasm, of anammox bacteria (e.g., Planctomycetes).

Reactions:
  Nitrite => Ammonia. Ammonia + 3 NAD+ + 2 H2O <=> Nitrite + 3 NADH + 3 H+ (R00787, EC 1.7.1.15). Catalysed by nitrite reductase (NADH) large subunit: nirB (TPB0596_31630); nitrite reductase (NADH) small subunit: TPB0596_31640.
  Ammonia => L-Glutamine. ATP + L-Glutamate + Ammonia <=> ADP + Orthophosphate + L-Glutamine (R00253, EC 6.3.1.2). Catalysed by glutamine synthetase: glnA (TPB0596_17820), TPB0596_17900.
  L-Glutamate <=> Ammonia. L-Glutamate + NAD+ + H2O <=> 2-Oxoglutarate + Ammonia + NADH + H+ (R00243, EC 1.4.1.2). Catalysed by glutamate dehydrogenase: gdh (TPB0596_31540).
  L-Glutamate <=> Ammonia. L-Glutamate + NADP+ + H2O <=> 2-Oxoglutarate + Ammonia + NADPH + H+ (R00248, EC 1.4.1.13, 1.4.1.4). Catalysed by glutamate dehydrogenase (NADP+): TPB0596_19340; glutamate synthase (NADPH) large chain: TPB0596_01840, gltB (TPB0596_32210); glutamate synthase (NADPH) small chain: gltD (TPB0596_01850).
  L-Glutamine => L-Glutamate. 2 L-Glutamate + NADP+ <=> L-Glutamine + 2-Oxoglutarate + NADPH + H+ (R00114, EC 1.4.1.13). Catalysed by glutamate synthase (NADPH) large chain: TPB0596_01840, gltB; glutamate synthase (NADPH) small chain: gltD.
  CO2 => HCO3-. HCO3- + H+ <=> CO2 + H2O (R10092, EC 4.2.1.1). Catalysed by carbonic anhydrase: TPB0596_01660, cynT (TPB0596_06090).
  2-Nitropropane => Nitrite. Ethylnitronate + Oxygen + Reduced FMN <=> Acetaldehyde + Nitrite + FMN + H2O (R00025, EC 1.13.12.16). Catalysed by nitronate monooxygenase: TPB0596_16870.
  Formamide => Ammonia + Formate. Formamide + H2O <=> Formate + Ammonia (R00524, EC 3.5.1.49). Catalysed by formamidase: TPB0596_28720.

Other genes on the map:
  TPB0596_31690: MFS transporter [K02575]

Compounds on the reference map, across all species:
Oxygen; CO2; Ammonia; L-Glutamate; Formate; L-Glutamine; Nitrite; Carbamoyl phosphate; Hydroxylamine; Nitrate; HCO3-; Formamide; Nitric oxide; Nitrogen; Nitrile; Nitrous oxide; Cyanate; Carbamate; Hydrazine; Nitroalkane

Related pathways:
  Arginine biosynthesis; Alanine, aspartate and glutamate metabolism; Cyanoamino acid metabolism; Glyoxylate and dicarboxylate metabolism; Methane metabolism; Other carbon fixation pathways
